3,4-dihydroxybenzoate biosynthesis in Bipolaris victoriae FI3

Class: Aromatic compound metabolism. Proteins placed by automatic annotation (unreviewed entries).

Sub-pathway: 3,4-dihydroxybenzoate from 3-dehydroquinate
Step 1 of 2: 3-dehydroquinate dehydratase (EC 4.2.1.10). Genes: qutE (COCVIDRAFT_26044, W7ENV9)
  3-dehydroquinate = 3-dehydroshikimate + H2O [RHEA:21096]
